Fatty acid metabolism in Gymnodraco acuticeps

Class: Lipid metabolism. Proteins placed by automatic annotation (unreviewed entries).

Member: palmitoyl-CoA hydrolase (EC 3.1.2.2). Genes: LOC117532456 (A0A6P8SVM4), acot11b (A0A6P8VUL6)
  hexadecanoyl-CoA + H2O = hexadecanoate + CoA + H(+) [RHEA:16645]
  tetradecanoyl-CoA + H2O = tetradecanoate + CoA + H(+) [RHEA:40119]
  dodecanoyl-CoA + H2O = dodecanoate + CoA + H(+) [RHEA:30135]
  butanoyl-CoA + H2O = butanoate + CoA + H(+) [RHEA:40111]
Other members. Genes: si:ch211-212o1.2 (A0A6P8TD50)
